Organism: Carpinus fangiana
Source: MapMan bin assignment (PLAZA 5.0)

ER export (36):
Cfa006689, Cfa008547, Cfa002125, Cfa012721, Cfa008618, Cfa024949, Cfa022195, Cfa015343, Cfa008934, Cfa006508, Cfa014214, Cfa024495, Cfa005812, Cfa015344, Cfa011147, Cfa021231, Cfa025337, Cfa010830, Cfa026486, Cfa008666, Cfa010618, Cfa005524, Cfa023413, Cfa016910, Cfa010617,
Cfa003660, Cfa006506, Cfa006741, Cfa020846, Cfa015999, Cfa006729, Cfa008429, Cfa012028, Cfa022633, Cfa020410, Cfa008393

Golgi-ER retrograde (37):
Cfa000655, Cfa000762, Cfa001102, Cfa002058, Cfa002130, Cfa002307, Cfa002308, Cfa003734, Cfa004261, Cfa004335, Cfa004405, Cfa005011, Cfa005073, Cfa005609, Cfa008167, Cfa008673, Cfa010148, Cfa013899, Cfa014305, Cfa015877, Cfa016195, Cfa017979, Cfa018178, Cfa018837, Cfa018966,
Cfa020401, Cfa021921, Cfa022023, Cfa022127, Cfa023066, Cfa023740, Cfa024298, Cfa025078, Cfa026260, Cfa026363, Cfa026522, Cfa026774

Post-Golgi (235):
Cfa013141, Cfa000719, Cfa004308, Cfa020851, Cfa002657, Cfa022006, Cfa001888, Cfa000416, Cfa004406, Cfa009037, Cfa011723, Cfa018360, Cfa021970, Cfa011020, Cfa022284, Cfa001260, Cfa021477, Cfa025053, Cfa013100, Cfa025691, Cfa010128, Cfa025216, Cfa010735, Cfa026228, Cfa022537,
Cfa005260, Cfa003242, Cfa011780, Cfa007327, Cfa023435, Cfa022165, Cfa022578, Cfa011926, Cfa001409, Cfa017115, Cfa009196, Cfa014983, Cfa007307, Cfa012489, Cfa021585, Cfa007111, Cfa023806, Cfa000651, Cfa018303, Cfa017312, Cfa013131, Cfa014592, Cfa018714, Cfa020562, Cfa025981,
Cfa000549, Cfa021462, Cfa012203, Cfa013129, Cfa014795, Cfa003764, Cfa001681, Cfa017699, Cfa009113, Cfa001570, Cfa007340, Cfa019567, Cfa001333, Cfa013450, Cfa022169, Cfa006712, Cfa013710, Cfa001308, Cfa008931, Cfa010100, Cfa003861, Cfa015379, Cfa026880, Cfa005365, Cfa013154,
Cfa017589, Cfa020397, Cfa015047, Cfa001782, Cfa011453, Cfa003597, Cfa014319, Cfa012306, Cfa014543, Cfa007256, Cfa000413, Cfa000464, Cfa011053, Cfa010325, Cfa013340, Cfa021494, Cfa004985, Cfa015223, Cfa003414, Cfa014111, Cfa027356, Cfa002073, Cfa000902, Cfa002559, Cfa001302,
Cfa005012, Cfa003098, Cfa000008, Cfa002085, Cfa012442, Cfa021933, Cfa001240, Cfa008561, Cfa008537, Cfa010130, Cfa000739, Cfa005860, Cfa023756, Cfa020270, Cfa012370, Cfa027002, Cfa024165, Cfa016043, Cfa002704, Cfa009443, Cfa003736, Cfa027264, Cfa020627, Cfa004470, Cfa016187,
Cfa008412, Cfa003262, Cfa018261, Cfa008897, Cfa025190, Cfa020046, Cfa025752, Cfa017655, Cfa019749, Cfa003996, Cfa012422, Cfa015208, Cfa013507, Cfa005733, Cfa014908, Cfa026078, Cfa017218, Cfa013944, Cfa022812, Cfa006678, Cfa013870, Cfa000082, Cfa001465, Cfa003276, Cfa021479,
Cfa011190, Cfa012354, Cfa017193, Cfa002115, Cfa015725, Cfa014886, Cfa001951, Cfa025571, Cfa016884, Cfa012686, Cfa021478, Cfa017482, Cfa017417, Cfa011583, Cfa001676, Cfa026328, Cfa017089, Cfa007084, Cfa023060, Cfa014281, Cfa004306, Cfa009994, Cfa013595, Cfa002902, Cfa024614,
Cfa023843, Cfa025837, Cfa015131, Cfa014475, Cfa007592, Cfa025602, Cfa011312, Cfa002194, Cfa000726, Cfa008718, Cfa020507, Cfa023946, Cfa025411, Cfa020048, Cfa010655, Cfa019677, Cfa023432, Cfa003383, Cfa008036, Cfa024790, Cfa002618, Cfa007992, Cfa003049, Cfa001430, Cfa019797,
Cfa004598, Cfa026479, Cfa012664, Cfa015544, Cfa004633, Cfa014681, Cfa007591, Cfa019551, Cfa018430, Cfa022223, Cfa017026, Cfa015956, Cfa018226, Cfa024976, Cfa018113, Cfa013686, Cfa003501, Cfa021584, Cfa003407, Cfa000818, Cfa009838, Cfa006408, Cfa000748, Cfa020529, Cfa016236,
Cfa005802, Cfa008037, Cfa020047, Cfa013853, Cfa025901, Cfa013447, Cfa025192, Cfa019298, Cfa000361, Cfa020049

Endocytic (61):
Cfa018968, Cfa024879, Cfa023245, Cfa015482, Cfa024503, Cfa025163, Cfa002076, Cfa026637, Cfa020373, Cfa007713, Cfa010044, Cfa019752, Cfa002449, Cfa026681, Cfa001915, Cfa017081, Cfa010523, Cfa010938, Cfa009033, Cfa015793, Cfa020542, Cfa000362, Cfa015638, Cfa011779, Cfa026504,
Cfa019409, Cfa018589, Cfa025321, Cfa025366, Cfa018803, Cfa022077, Cfa000751, Cfa020276, Cfa018611, Cfa003030, Cfa007931, Cfa013979, Cfa025582, Cfa003122, Cfa002241, Cfa022458, Cfa009150, Cfa016038, Cfa001262, Cfa007046, Cfa016640, Cfa002202, Cfa017919, Cfa015379, Cfa027048,
Cfa026138, Cfa007003, Cfa003260, Cfa018401, Cfa005094, Cfa002433, Cfa011254, Cfa022136, Cfa013985, Cfa009798, Cfa010450

Exocytic (40):
Cfa009052 Cfa012549 Cfa000378 Cfa019969 Cfa025323 Cfa014561 Cfa002129 Cfa005896 Cfa000724 Cfa006501 Cfa013513 Cfa020024 Cfa018829 Cfa001549 Cfa007198 Cfa019336 Cfa019795 Cfa022543 Cfa006712 Cfa001691 Cfa013770 Cfa003514 Cfa011781 Cfa018458 Cfa018227
Cfa009435 Cfa016675 Cfa013280 Cfa011430 Cfa010534 Cfa013845 Cfa006924 Cfa002128 Cfa014600 Cfa017451 Cfa009405 Cfa015110 Cfa020955 Cfa007666 Cfa013462

MapMan bin: Vesicle trafficking
Identifier: 22
Child terms with annotated genes: Vesicle trafficking > ER export trafficking (36); Vesicle trafficking > Golgi-ER retrograde trafficking (37); Vesicle trafficking > post-Golgi trafficking (235); Vesicle trafficking > endocytic trafficking (61); Vesicle trafficking > exocytic trafficking (40)
